Pathway: Vitamin digestion and absorption - Volvox carteri f. nagariensis
KEGG pathway vcn04977
Organism: Volvox carteri f. nagariensis (Eukaryotes > Plants > Green algae > Chlorophyceae)
The steps and any description are KEGG's general ones. This genome's genes are matched to them by orthology.
Class: Organismal Systems > Digestive system

## Genes
- VOLCADRAFT_67279: hypothetical protein [K14617]
- mrp2 (VOLCADRAFT_104778): ATP-energized ABC transporter [K05665; EC 7.6.2.3]
- VOLCADRAFT_30254: hypothetical protein [K05665; EC 7.6.2.3]
- mrp3 (VOLCADRAFT_68570): ABC transporter [K05665; EC 7.6.2.3]
- mrp1 (VOLCADRAFT_81874): ABC transporter [K05665; EC 7.6.2.3]
